One subsystem of EMBL GEMs Lactobacillus gallinarum HFD4, a genome-scale metabolic model of Lactobacillus gallinarum HFD4: 31 reactions and 15 genes.
The model file names no subsystems; reactions are grouped by the subsystem or pathway that their identifiers have in BiGG, VMH, KEGG or MetaCyc, so a group may be only a fragment of its pathway.

- Acetaldehyde [extracellular space] <=> Acetaldehyde [cytosol]. Acetaldehyde reversible transport, spontaneous (no gene).
- 2-Oxoglutarate [cytosol] + L-Malate [extracellular space] <=> L-Malate [cytosol] + 2-Oxoglutarate [extracellular space]. Alpha ketoglutaratemalate transporter, encoded by WP_060471987.1.
- L-Alanine [extracellular space] + H+ [extracellular space] <=> L-Alanine [cytosol] + H+ [cytosol]. L alanine reversible transport via proton symport, encoded by WP_060471018.1.
- L-Arginine [extracellular space] + H+ [extracellular space] => L-Arginine [cytosol] + H+ [cytosol]. L arganine reversible transport via proton symport, encoded by WP_060471018.1 or WP_060472009.1.
- Benzoate [extracellular space] <=> Benzoate [cytosol]. Benzoate transport (diffusion), spontaneous (no gene).
- CO2 [extracellular space] <=> CO2 [cytosol]. CO2 transporter via diffusion, spontaneous (no gene).
- ATP [cytosol] + H2O [cytosol] + Deoxyribose [extracellular space] => ADP [cytosol] + H+ [cytosol] + Phosphate [cytosol] + Deoxyribose [cytosol]. Deoxyribose transport via ABC system, no gene assigned.
- D-Glucose [extracellular space] + H+ [extracellular space] => D-Glucose [cytosol] + H+ [cytosol]. D-glucose transport in via proton symport, encoded by WP_011678534.1.
- Glycolate [extracellular space] + H+ [extracellular space] <=> Glycolate [cytosol] + H+ [cytosol]. Glycolate transport via proton symport, reversible, no gene assigned.
- Glycerol [cytosol] <=> Glycerol [extracellular space]. Glycerol transport via channel, encoded by WP_060470996.1.
- Glycine [extracellular space] + H+ [extracellular space] <=> Glycine [cytosol] + H+ [cytosol]. Glycine reversible transport via proton symport, encoded by WP_060471018.1 or WP_060471656.1.
- Guanine [extracellular space] + H+ [extracellular space] => Guanine [cytosol] + H+ [cytosol]. Guanine reversible transport via proton symport, encoded by WP_060471423.1.
- H2O [extracellular space] <=> H2O [cytosol]. H2O transport via diffusion, spontaneous (no gene).
- Hydrogen sulfide [extracellular space] <=> Hydrogen sulfide [cytosol]. H2St, spontaneous (no gene).
- H+ [extracellular space] + Hypoxanthine [extracellular space] => H+ [cytosol] + Hypoxanthine [cytosol]. Hypoxanthine reversible transport via proton symport, encoded by WP_060471423.1.
- Hypoxanthine [extracellular space] <=> Hypoxanthine [cytosol]. Hypoxanthine transport, no gene assigned.
- H+ [extracellular space] + Potassium [extracellular space] => H+ [cytosol] + Potassium [cytosol]. Potassium reversible transport  via proton symport, encoded by WP_060471735.1.
- H+ [extracellular space] + L-Lactate [extracellular space] <=> H+ [cytosol] + L-Lactate [cytosol]. L lactate reversible transport via proton symport, encoded by WP_060471373.1.
- H+ [extracellular space] + L-Lysine [extracellular space] => H+ [cytosol] + L-Lysine [cytosol]. L lysine reversible transport via proton symport, encoded by WP_060471018.1.
- H+ [extracellular space] + Melibiose [extracellular space] => H+ [cytosol] + Melibiose [cytosol]. Melibiose transport in via symport, encoded by WP_060472485.1.
- H+ [extracellular space] + L-Methionine [extracellular space] <=> H+ [cytosol] + L-Methionine [cytosol]. L methionine reversible transport via proton symport, encoded by WP_060471018.1.
- Sodium [cytosol] + H+ [extracellular space] => H+ [cytosol] + Sodium [extracellular space]. Sodium proton antiporter  HNA is 11, encoded by WP_060471249.1 or WP_060471710.1 or WP_060472037.1.
- 2 Sodium [cytosol] + 3 H+ [extracellular space] => 3 H+ [cytosol] + 2 Sodium [extracellular space]. Sodium proton antiporter (H:NA is 1.5), encoded by WP_060472037.1.
- Ammonium [extracellular space] <=> Ammonium [cytosol]. Ammonia reversible transport, encoded by WP_060471419.1 (can also be spontaneous).
- O2 [extracellular space] <=> O2 [cytosol]. O2 transport  diffusion, spontaneous (no gene).
- Sodium [extracellular space] + (R)-Pantothenate [extracellular space] <=> Sodium [cytosol] + (R)-Pantothenate [cytosol]. Pantothenate sodium symporter, no gene assigned.
- H+ [extracellular space] + L-Proline [extracellular space] <=> H+ [cytosol] + L-Proline [cytosol]. L proline reversible transport via proton symport, encoded by WP_060471018.1.
- H+ [extracellular space] + Pyruvate [extracellular space] <=> H+ [cytosol] + Pyruvate [cytosol]. Pyruvate transport in via proton symport, encoded by WP_060471373.1.
- Spermidine [cytosol] + H+ [extracellular space] => H+ [cytosol] + Spermidine [extracellular space]. Spermidine transport out via proton antiport, no gene assigned.
- H+ [extracellular space] + Ornithine [extracellular space] => H+ [cytosol] + Ornithine [cytosol]. Orntithine reversible transport in via proton symport, encoded by WP_060471018.1.
- Ornithine [cytosol] + Putrescine [extracellular space] <=> Putrescine [cytosol] + Ornithine [extracellular space]. Putrescine/ornithine antiporter, encoded by WP_060472131.1.

Genes: WP_060471987.1, WP_060471018.1, WP_060472009.1, WP_011678534.1, WP_060470996.1, WP_060471656.1, WP_060471423.1, WP_060471735.1, WP_060471373.1, WP_060472485.1, WP_060471249.1, WP_060471710.1, WP_060472037.1, WP_060471419.1, WP_060472131.1

Subsystem: Transport, extracellular